L-leucine biosynthesis in Botrytis porri

Class: Amino-acid biosynthesis. Proteins placed by automatic annotation (unreviewed entries).

Sub-pathway: L-leucine from 3-methyl-2-oxobutanoate
Step 2 of 4: 3-isopropylmalate dehydratase (EC 4.2.1.33). Genes: BPOR_1410g00010 (A0A4Z1K5U1)
  (2R,3S)-3-isopropylmalate = (2S)-2-isopropylmalate [RHEA:32287]
Step 3 of 4: 3-isopropylmalate dehydrogenase (EC 1.1.1.85). Genes: BPOR_0298g00020 (A0A4Z1KSV7)
  (2R,3S)-3-isopropylmalate + NAD(+) = 4-methyl-2-oxopentanoate + CO2 + NADH [RHEA:32271]
